Organism: Trifolium pratense
Source: MapMan bin assignment (PLAZA 5.0)

Genes assigned to this bin (13):
TPR.G11198, TPR.G11208, TPR.G11397, TPR.G12224, TPR.G15176, TPR.G15187, TPR.G1860, TPR.G25455, TPR.G31029, TPR.G31156, TPR.G34574, TPR.G38447, TPR.G6477

MapMan bin: RNA processing > mRNA sequestration > mRNA-binding regulatory factor (TZF)
Identifier: 16.8.2
Parent bin: RNA processing > mRNA sequestration
